Phytohormone action > ethylene > perception and signal transduction > receptor protein (ETR/ERS)
Oryza sativa ssp. indica, MapMan bin assignment (PLAZA 5.0)

Identifier: 11.5.2.1
Parent bin: Phytohormone action > ethylene > perception and signal transduction

Genes assigned to this bin (5):
- OsR498G0205023300.01
- OsR498G0306879800.01
- OsR498G0407621300.01
- OsR498G0509768400.01
- OsR498G0713926400.01
